Ubiquinone and other terpenoid-quinone biosynthesis in unclassified Blautia (metagenomic species pangenome msp_1851)
Subsystem of Gut microbiome atlas model msp_1851, a genome-scale metabolic model of unclassified Blautia (metagenomic species pangenome msp_1851). It holds 7 reactions.
The model file names no subsystems; reactions are grouped by the subsystem or pathway that their identifiers have in BiGG, VMH, KEGG or MetaCyc, so a group may be only a fragment of its pathway.

reaction | equation | compartment | EC | gene rule | PMID
rxn00527: L-Tyrosine:2-oxoglutarate aminotransferase | 2-Oxoglutarate + L-Tyrosine ⇌ L-Glutamate + p-hydroxyphenylpyruvate | cytosol | 2.6.1.1, 2.6.1.1, 2.6.1.9, 2.6.1.5, 2.6.1.57, 2.6.1.9 | - | -
rxn03395: 2-octaprenyl-6-hydroxyphenol methylase | S-Adenosyl-L-methionine + 2-Octaprenyl-6-hydroxyphenol → S-Adenosyl-homocysteine + H+ + 2-Octaprenyl-6-methoxyphenol | cytosol | 2.1.1.64 | - | -
rxn11946: 3-demethylubiquinone-9 3-o-methyltransferase | S-Adenosyl-L-methionine + 2-Octaprenyl-3-methyl-5-hydroxy-6-methoxy-1,4-benzoquinone ⇌ S-Adenosyl-homocysteine + Ubiquinone-8 | cytosol | 2.1.1.64 | - | -
rxn14029: S-adenosyl-L-methionine:3-polyprenylcatechol 1-O-methyltransferase | S-Adenosyl-L-methionine + 3-Polyprenylcatechol ⇌ S-Adenosyl-homocysteine + 2-Polyprenyl-6-methoxyphenol | cytosol | 2.1.1.- | - | -
rxn03397 | S-Adenosyl-L-methionine + 2-Octaprenyl-6-methoxy-1,4-benzoquinone → S-Adenosyl-homocysteine + H+ + 2-Octaprenyl-3-methyl-6-methoxy-1,4-benzoquinone | cytosol | 2.1.1.- | - | -
rxn04674 | S-Adenosyl-L-methionine + Demethylphylloquinone → S-Adenosyl-homocysteine + H+ + Vitamin K1 | cytosol | 2.1.1.- | - | -
rxn06831: s-adenosylmethione:2-demethylmenaquinol methyltransferase | S-Adenosyl-L-methionine + H+ + 2dmmq7 → S-Adenosyl-homocysteine + mql7 | cytosol | 2.1.1.- | - | -